One subsystem of AGORA2 Kandleria vitulina DSM 20405, a genome-scale metabolic model of Kandleria vitulina DSM 20405, version 2.01: 9 reactions and 5 genes.
Reactions are grouped by the subsystem they have in other AGORA2 strains.

- H2O + Lactose 6-phosphate <=> 6-Phospho-D-galactose + D-glucose in the cytoplasm. 6-phospho-beta-galactosidase (EC 3.2.1.85), no gene assigned.
- H2O + Lactose 6-phosphate <=> 6-Phospho-D-galactose + beta D-glucose in the cytoplasm. 6-phospho-beta-galactosidase (EC 3.2.1.85), encoded by g.241318.CDS.1669.
- 6-Phospho-D-galactose <=> D-Tagatose 6-phosphate in the cytoplasm. galactose-6-phosphate isomerase (EC 5.3.1.26), no gene assigned.
- ATP + D-Galactose => ADP + D-galactopyranose 1-phosphate + H+ in the cytoplasm. Galactokinase (EC 2.7.1.6), encoded by g.241318.CDS.1156.
- D-galactopyranose 1-phosphate + H+ + UTP <=> Diphosphate + UDP-D-galactose(2-) in the cytoplasm. Galactose-1-Phosphate Uridylyltransferase (EC 2.7.7.10, 2.7.7.64), encoded by g.241318.CDS.1252.
- UDPglucose <=> UDP-D-galactose(2-) in the cytoplasm. UDPglucose 4-Epimerase (EC 5.1.3.2), encoded by g.241318.CDS.539.
- D-galactopyranose 1-phosphate + UDPglucose <=> D-Glucose 1-phosphate + UDP-D-galactose(2-) in the cytoplasm. UDPglucose-Hexose-1-Phosphate Uridylyltransferase (EC 2.7.7.12), no gene assigned.
- D-Glucose 1-phosphate + H+ + UTP <=> Diphosphate + UDPglucose in the cytoplasm. UTP-Glucose-1-Phosphate Uridylyltransferase (EC 2.7.7.9), encoded by g.241318.CDS.731.
- D-Tagatose 1,6-biphosphate <=> Dihydroxyacetone phosphate + Glyceraldehyde 3-phosphate in the cytoplasm. Tagatose-bisphosphate aldolase (EC 4.1.2.40), no gene assigned.

Subsystem: Galactose metabolism